Phosphatidylethanolamine biosynthesis in Mesocestoides corti

Class: Phospholipid metabolism. Proteins placed by automatic annotation (unreviewed entries).

Other members. Genes: MCOS_LOCUS3255 (A0A0R3U8N7), MCOS_LOCUS5432 (A0A0R3UEJ5), MCOS_LOCUS521 (A0A158QS96)
